A KEGG organism pathway
Organism: Streptomyces nojiriensis (Prokaryotes > Bacteria > Actinomycetota > Streptomyces)
Genes are placed on KEGG's reference pathway by orthology. The organism may not use every step.

Reaction sequence 1:
1. D-Glucose 1-phosphate => dTDP-glucose. dTTP + D-Glucose 1-phosphate <=> Diphosphate + dTDP-glucose (R02328, EC 2.7.7.24). Catalysed by glucose-1-phosphate thymidylyltransferase: rmlA_1 (JYK04_05090), rmlA_2 (JYK04_07275).
2. dTDP-glucose => dTDP-4-oxo-6-deoxy-D-glucose. dTDP-glucose <=> dTDP-4-oxo-6-deoxy-D-glucose + H2O (R06513, EC 4.2.1.46). Catalysed by dTDP-glucose 4,6-dehydratase: strE_2 (JYK04_05091).
3. dTDP-4-oxo-6-deoxy-D-glucose <=> dTDP-4-dehydro-beta-L-rhamnose (R06514, EC 5.1.3.13). Catalysed by dTDP-4-dehydrorhamnose 3,5-epimerase: novW (JYK04_05089).
4. dTDP-4-dehydro-beta-L-rhamnose => dTDP-L-rhamnose. dTDP-L-rhamnose + NADP+ <=> dTDP-4-dehydro-beta-L-rhamnose + NADPH + H+ (R02777, EC 1.1.1.133). Catalysed by dTDP-4-dehydrorhamnose reductase: strL (JYK04_05092).

Further reactions:
- dTDP-6-deoxy-beta-L-talose <=> dTDP-L-rhamnose (R10279, EC 5.1.3.25). Catalysed by dTDP-L-rhamnose 4-epimerase: wbiB_1 (JYK04_01041), wbiB_2 (JYK04_01619).

Compounds on the reference map, across all species:
D-Glucose 1-phosphate; dTDP-4-dehydro-beta-L-rhamnose; dTDP-glucose; dTDP-6-deoxy-beta-L-talose; dTDP-L-rhamnose; dTDP-4-amino-4,6-dideoxy-D-glucose; dTDP-D-glucuronate; dTDP-3,4-dioxo-2,6-dideoxy-D-glucose; dTDP-D-fucose; dTDP-4-dimethylamino-4,6-dideoxy-5-C-methyl-D-allose; dTDP-4-oxo-5-C-methyl-L-rhamnose; dTDP-4-amino-4,6-dideoxy-5-C-methyl-D-allose; dTDP-4-oxo-6-deoxy-D-glucose; dTDP-3-oxo-6-deoxy-D-glucose; dTDP-3-oxo-4,6-dideoxy-D-glucose; dTDP-3-amino-3,4,6-trideoxy-D-glucose; dTDP-D-desosamine; dTDP-6-deoxy-D-allose; dTDP-3-methyl-4-oxo-2,6-dideoxy-L-allose; dTDP-L-mycarose; Maltol; dTDP-L-megosamine; dTDP-L-olivose; dTDP-L-oleandrose; dTDP-4-oxo-2,6-dideoxy-D-glucose; dTDP-3-amino-3,6-dideoxy-D-glucose; dTDP-4-oxo-6-deoxy-D-allose; dTDP-4-oxo-2,6-dideoxy-L-mannose; dTDP-4-oxo-2,6-dideoxy-D-allose; dTDP-D-mycaminose; dTDP-3-amino-2,3,6-trideoxy-4-keto-D-glucose; dTDP-5-dimethyl-L-lyxose; dTDP-3-oxo-2,6-dideoxy-D-glucose; dTDP-2,6-dideoxy-D-kanosamine; dTDP-D-angolosamine; dTDP-4-oxo-2,3,6-trideoxy-D-glucose; dTDP-4-amino-2,3,4,6-tetradeoxy-D-glucose; dTDP-D-forosamine; dTDP-3-methyl-4-oxo-2,6-dideoxy-D-glucose; dTDP-3-amino-3,6-dideoxy-alpha-D-galactopyranose; dTDP-3-dimethylamino-3,6-dideoxy-alpha-D-galactopyranose; dTDP-3-dehydro-6-deoxy-alpha-D-galactopyranose; dTDP-3-acetamido-3,6-dideoxy-alpha-D-galactopyranose; dTDP-alpha-D-fucofuranose; dTDP-3-O-methyl-4-oxo-2,6-dideoxy-L-mannose; dTDP-3-N,N-dimethylamino-2,3,6-trideoxy-4-keto-D-glucose; dTDP-3-N,N-dimethylamino-4-oxo-2,3,6-trideoxy-L-allose; dTDP-4-hydroxyamino-4,6-dideoxy-alpha-D-glucose; dTDP-4-deoxy-4-thio-alpha-D-digitoxose; dTDP-3-O-methyl-beta-L-rhamnose; dTDP-4-oxo-alpha-D-xylose; dTDP-4-oxo-2-deoxy-alpha-D-pentos-2-ene; dTDP-4-oxo-2-deoxy-beta-L-xylose; dTDP-4-amino-2,4-dideoxy-beta-L-xylose; dTDP-4-methylamino-2,4-dideoxy-beta-L-xylose; dTDP-4-ethylamino-3-O-methyl-2,4-dideoxy-L-threo-pentopyranose; dTDP-3-methyl-4-oxo-alpha-D-ribopyranose; dTDP-madurosamine

This pathway is Polyketide sugar unit biosynthesis - Streptomyces nojiriensis.
KEGG pathway snf00523
Class: Metabolism > Metabolism of terpenoids and polyketides

Modules complete in this genome:
- dTDP-L-Rha biosynthesis, Glc-1P => dTDP-L-Rha (M00793)

Related pathways:
- Novobiocin biosynthesis; Amino sugar and nucleotide sugar metabolism; Streptomycin biosynthesis; Biosynthesis of enediyne antibiotics
